Pathway: Inositol phosphate metabolism - Psychromonas sp. CNPT3
KEGG pathway psy00562
Organism: Psychromonas sp. CNPT3 (Prokaryotes > Bacteria > other Gammaproteobacteria > Psychromonas)
Projected from a reference pathway through KEGG orthologs, so not all of it need apply to this organism.
Class: Metabolism > Carbohydrate metabolism

Reactions:
  1D-myo-Inositol 3-phosphate => myo-Inositol. 1D-myo-Inositol 3-phosphate + H2O <=> myo-Inositol + Orthophosphate (R01187, EC 3.1.3.25). Catalysed by myo-inositol-1(or 4)-monophosphatase: PCNPT3_04235.
  Inositol 1-phosphate => myo-Inositol. Inositol 1-phosphate + H2O <=> myo-Inositol + Orthophosphate (R01185, EC 3.1.3.25). Catalysed by myo-inositol-1(or 4)-monophosphatase: PCNPT3_04235.
  Glycerone phosphate => D-Glyceraldehyde 3-phosphate. D-Glyceraldehyde 3-phosphate <=> Glycerone phosphate (R01015, EC 5.3.1.1). Catalysed by triosephosphate isomerase (TIM): tpiA (PCNPT3_06635).
  myo-Inositol 4-phosphate => myo-Inositol. myo-Inositol 4-phosphate + H2O <=> myo-Inositol + Orthophosphate (R01186, EC 3.1.3.25). Catalysed by myo-inositol-1(or 4)-monophosphatase: PCNPT3_04235.
